Organism: Algoriphagus iocasae. Proteins placed by automatic annotation (unreviewed entries).

Sub-pathway: phenylpyruvate from prephenate
Step 1 of 1: prephenate dehydratase (EC 4.2.1.51). Genes: FHS59_000730 (A0A841MRE5)
  prephenate + H(+) = 3-phenylpyruvate + CO2 + H2O [RHEA:21648]

Pathway: L-phenylalanine biosynthesis (amino-acid biosynthesis) in Algoriphagus iocasae.
